A KEGG organism pathway
Organism: Terrilactibacillus sp. S3-3 (Prokaryotes > Bacteria > Bacilli > Terrilactibacillus)
Projected from a reference pathway through KEGG orthologs, so not all of it need apply to this organism.
Only part of this genome's gene assignments is listed here.

## Reactions
  3-Hydroxy-3-(4-methylpent-3-en-1-yl)glutaryl-CoA => 7-Methyl-3-oxo-6-octenoyl-CoA. 3-Hydroxy-3-(4-methylpent-3-en-1-yl)glutaryl-CoA <=> 7-Methyl-3-oxo-6-octenoyl-CoA + Acetate (R08090, EC 4.1.3.4). Catalysed by hydroxymethylglutaryl-CoA lyase: QS257_11250.
  7-Methyl-3-oxo-6-octenoyl-CoA => 5-Methylhex-4-enoyl-CoA. 7-Methyl-3-oxo-6-octenoyl-CoA + CoA <=> 5-Methylhex-4-enoyl-CoA + Acetyl-CoA (R08091, EC 2.3.1.16). Catalysed by acetyl-CoA acyltransferase: QS257_15945.
  5-Methyl-3-oxo-4-hexenoyl-CoA => 3-Methylcrotonyl-CoA. 5-Methyl-3-oxo-4-hexenoyl-CoA + CoA <=> 3-Methylcrotonyl-CoA + Acetyl-CoA (R08095, EC 2.3.1.16). Catalysed by acetyl-CoA acyltransferase: QS257_15945.

This pathway is Pinene, camphor and geraniol degradation - Terrilactibacillus sp. S3-3.
KEGG pathway tei00907
Class: Metabolism > Metabolism of terpenoids and polyketides
